Organism: Arenimonas malthae CC-JY-1. Proteins placed by automatic annotation (unreviewed entries).

Sub-pathway: L-leucine from 3-methyl-2-oxobutanoate
Step 4 of 4: branched-chain-amino-acid transaminase (EC 2.6.1.42). Genes: ilvE (N790_08660, A0A091B4D6)
  L-leucine + 2-oxoglutarate = 4-methyl-2-oxopentanoate + L-glutamate [RHEA:18321]
  L-valine + 2-oxoglutarate = 3-methyl-2-oxobutanoate + L-glutamate [RHEA:24813]
  L-isoleucine + 2-oxoglutarate = (S)-3-methyl-2-oxopentanoate + L-glutamate [RHEA:24801]

Pathway: L-leucine biosynthesis (amino-acid biosynthesis) in Arenimonas malthae CC-JY-1.
